Glycogen biosynthesis in Geodermatophilus dictyosporus

Class: Glycan biosynthesis. Proteins placed by automatic annotation (unreviewed entries).

Member: glucose-1-phosphate adenylyltransferase (EC 2.7.7.27). Genes: glgC (SAMN05660464_4431, A0A1I5TNY0)
  alpha-D-glucose 1-phosphate + ATP + H(+) = ADP-alpha-D-glucose + diphosphate [RHEA:12120]
Member: maltokinase (EC 2.7.1.175). Genes: SAMN05660464_1419 (A0A1I5KWL8)
  D-maltose + ATP = alpha-maltose 1-phosphate + ADP + H(+) [RHEA:31915]
Other members. Genes: glgB (SAMN05660464_1420, A0A1I5KX55)
